# molybdenum cofactor biosynthetic pathway

Organism: Chinchilla lanigera
Source: Rat Genome Database Pathway Ontology annotations
Evidence codes: ISO sequence orthology

Molybdenum cofactor is a complex between molybdopterin and an oxide of molybdenum and is required for the activity of several enzymes.

Genes annotated directly (4):
- Gphn (gephyrin): ISO PMID:16784786
- Mocs1 (molybdenum cofactor synthesis 1): ISO PMID:16784786
- Mocs2 (molybdenum cofactor synthesis 2): ISO PMID:16784786
- Mocs3 (molybdenum cofactor synthesis 3): ISO PMID:16784786

Identifier: PW:0000427
Parent terms: is a metabolic pathway of cofactors, vitamins, nutrients
